EMBL GEMs Streptomyces davawensis JCM 4913: Xylan Metabolism
Organism: Streptomyces davawensis JCM 4913
6 reactions and 4 genes.
The model file names no subsystems; reactions are grouped by the subsystem or pathway that their identifiers have in BiGG, VMH, KEGG or MetaCyc, so a group may be only a fragment of its pathway.

reaction | equation | compartment | EC | gene rule | PMID
GLCURS1: Alpha-glucuronidase, de-branching xylan | H2O + Xylan (4 backbone units, 1 glcur side chain) <-> D-Glucuronate + Xylotetraose | cytosol | - | WP_015657183.1 | -
XYLOS1: Exo-xylosidase | 3 H2O + Xylotetraose <-> 4 D-Xylose | cytosol | - | WP_015658422.1 or WP_015661986.1 | -
XYLOS2: Exo-xylosidase | 2 H2O + Xylotriose <-> 3 D-Xylose | cytosol | - | WP_015658422.1 or WP_015661986.1 | -
XYLOS3: Exo-xylosidase | H2O + Xylobiose <-> 2 D-Xylose | cytosol | - | WP_015658422.1 or WP_015661986.1 | -
XYL2e: Xylanase (endo-acting) (extracellular) | H2O + Xylan (12 backbone units, 3 glcur side chain) -> Xylan (4 backbone units, 1 glcur side chain) + Xylan (8 backbone units, 2 glcur side chain) | extracellular space | - | WP_015661937.1 | -
XYLe: Xylanase (endo-acting) (extracellular) | H2O + Xylan (8 backbone units, 2 glcur side chain) -> 2 Xylan (4 backbone units, 1 glcur side chain) | extracellular space | - | WP_015661937.1 | -

Genes: WP_015657183.1, WP_015661937.1, WP_015658422.1, WP_015661986.1